EMBL GEMs Sphingomonas adhaesiva NBRC 15099: PHAs Metabolism
Organism: Sphingomonas adhaesiva NBRC 15099
14 reactions and 2 genes.
The model file names no subsystems; reactions are grouped by the subsystem or pathway that their identifiers have in BiGG, VMH, KEGG or MetaCyc, so a group may be only a fragment of its pathway.

1. DPHAPC100
   CoA + C10:0-Medium-chain length Polyhydroxyalkanoate. → (R)-Hydroxydecanoyl-CoA + Medium-chain length Polyhydroxyalkanoate growing.  (cytosol)

2. PHAPC100
   (R)-Hydroxydecanoyl-CoA + Medium-chain length Polyhydroxyalkanoate growing. → CoA + C10:0-Medium-chain length Polyhydroxyalkanoate.  (cytosol)
   Genes: WP_066712445.1 or WP_083956862.1

3. PHAPC120
   (R)-3-Hydroxydodecanoyl-CoA + Medium-chain length Polyhydroxyalkanoate growing. → CoA + C12:0-Medium-chain length Polyhydroxyalkanoate.  (cytosol)
   Genes: WP_066712445.1 or WP_083956862.1

4. DPHAPC120
   CoA + C12:0-Medium-chain length Polyhydroxyalkanoate. → (R)-3-Hydroxydodecanoyl-CoA + Medium-chain length Polyhydroxyalkanoate growing.  (cytosol)

5. PHAPC121
   (R)-Hydroxydodecanoyl-5-en-CoA + Medium-chain length Polyhydroxyalkanoate growing. → CoA + C12:1-Medium-chain length Polyhydroxyalkanoate.  (cytosol)
   Genes: WP_066712445.1 or WP_083956862.1

6. DPHAPC121
   CoA + C12:1-Medium-chain length Polyhydroxyalkanoate. → (R)-Hydroxydodecanoyl-5-en-CoA + Medium-chain length Polyhydroxyalkanoate growing.  (cytosol)

7. PHAPC140
   (R)-3-hydroxytetradecanoyl-coa + Medium-chain length Polyhydroxyalkanoate growing. → CoA + C14:0-Medium-chain length Polyhydroxyalkanoate.  (cytosol)
   Genes: WP_066712445.1 or WP_083956862.1

8. DPHAPC140
   CoA + C14:0-Medium-chain length Polyhydroxyalkanoate. → (R)-3-hydroxytetradecanoyl-coa + Medium-chain length Polyhydroxyalkanoate growing.  (cytosol)

9. PHAPC141
   (R)-3-hydroxy-cis-myristol-7-eoyl-CoA + Medium-chain length Polyhydroxyalkanoate growing. → CoA + C14:1-Medium-chain length Polyhydroxyalkanoate.  (cytosol)
   Genes: WP_066712445.1 or WP_083956862.1

10. DPHAPC141
   CoA + C14:1-Medium-chain length Polyhydroxyalkanoate. → (R)-3-hydroxy-cis-myristol-7-eoyl-CoA + Medium-chain length Polyhydroxyalkanoate growing.  (cytosol)

11. PHAPC60
   (R)-Hydroxyhexanoyl-CoA + Medium-chain length Polyhydroxyalkanoate growing. → CoA + C6:0-Medium-chain length Polyhydroxyalkanoate  (cytosol)
   Genes: WP_066712445.1 or WP_083956862.1

12. DPHAPC60
   CoA + C6:0-Medium-chain length Polyhydroxyalkanoate → (R)-Hydroxyhexanoyl-CoA + Medium-chain length Polyhydroxyalkanoate growing.  (cytosol)

13. PHAPC80
   (R)-Hydroxyoctanoyl-CoA + Medium-chain length Polyhydroxyalkanoate growing. → CoA + C8:0-Medium-chain length Polyhydroxyalkanoate.  (cytosol)
   Genes: WP_066712445.1 or WP_083956862.1

14. DPHAPC80
   CoA + C8:0-Medium-chain length Polyhydroxyalkanoate. → (R)-Hydroxyoctanoyl-CoA + Medium-chain length Polyhydroxyalkanoate growing.  (cytosol)